A KEGG organism pathway
Organism: Allosaccharopolyspora coralli (Prokaryotes > Bacteria > Actinomycetota > Allosaccharopolyspora)
The steps and any description are KEGG's general ones. This genome's genes are matched to them by orthology.

Reaction sequence 1
1) L-Aspartate => 4-Phospho-L-aspartate. ATP + L-Aspartate <=> ADP + 4-Phospho-L-aspartate (R00480, EC 2.7.2.4). Catalysed by aspartate kinase: GIY23_01185.
2) 4-Phospho-L-aspartate => L-Aspartate 4-semialdehyde. L-Aspartate 4-semialdehyde + Orthophosphate + NADP+ <=> 4-Phospho-L-aspartate + NADPH + H+ (R02291, EC 1.2.1.11). Catalysed by aspartate-semialdehyde dehydrogenase: GIY23_01190.
3) L-Aspartate 4-semialdehyde => (2S,4S)-4-Hydroxy-2,3,4,5-tetrahydrodipicolinate. L-Aspartate 4-semialdehyde + Pyruvate <=> (2S,4S)-4-Hydroxy-2,3,4,5-tetrahydrodipicolinate + H2O (R10147, EC 4.3.3.7). Catalysed by 4-hydroxy-tetrahydrodipicolinate synthase: GIY23_15355, dapA (GIY23_07245), dapA (GIY23_16640).
4) (2S,4S)-4-Hydroxy-2,3,4,5-tetrahydrodipicolinate => 2,3,4,5-Tetrahydrodipicolinate. 2,3,4,5-Tetrahydrodipicolinate + NAD+ + H2O <=> (2S,4S)-4-Hydroxy-2,3,4,5-tetrahydrodipicolinate + NADH + H+ (R04198, EC 1.17.1.8). Catalysed by 4-hydroxy-tetrahydrodipicolinate reductase: GIY23_16705. Alternatively: 2,3,4,5-Tetrahydrodipicolinate + NADP+ + H2O <=> (2S,4S)-4-Hydroxy-2,3,4,5-tetrahydrodipicolinate + NADPH + H+ (R04199, EC 1.17.1.8). Catalysed by 4-hydroxy-tetrahydrodipicolinate reductase: GIY23_16705.
5) 2,3,4,5-Tetrahydrodipicolinate => N-Succinyl-2-L-amino-6-oxoheptanedioate. Succinyl-CoA + 2,3,4,5-Tetrahydrodipicolinate + H2O <=> CoA + N-Succinyl-2-L-amino-6-oxoheptanedioate (R04365, EC 2.3.1.117). Catalysed by 2,3,4,5-tetrahydropyridine-2,6-dicarboxylate N-succinyltransferase: dapD (GIY23_04275).
6) N-Succinyl-2-L-amino-6-oxoheptanedioate <=> N-Succinyl-LL-2,6-diaminoheptanedioate. N-Succinyl-LL-2,6-diaminoheptanedioate + 2-Oxoglutarate <=> N-Succinyl-2-L-amino-6-oxoheptanedioate + L-Glutamate (R04475, EC 2.6.1.17). Catalysed by acetylornithine/N-succinyldiaminopimelate aminotransferase: GIY23_14665; N-succinyldiaminopimelate aminotransferase: GIY23_21160.
7) N-Succinyl-LL-2,6-diaminoheptanedioate => LL-2,6-Diaminoheptanedioate. N-Succinyl-LL-2,6-diaminoheptanedioate + H2O <=> Succinate + LL-2,6-Diaminoheptanedioate (R02734, EC 3.5.1.18). Catalysed by succinyl-diaminopimelate desuccinylase: GIY23_04280.
8) LL-2,6-Diaminoheptanedioate <=> meso-2,6-Diaminoheptanedioate (R02735, EC 5.1.1.7). Catalysed by diaminopimelate epimerase: GIY23_07905.
9) meso-2,6-Diaminoheptanedioate => L-Lysine. meso-2,6-Diaminoheptanedioate <=> L-Lysine + CO2 (R00451, EC 4.1.1.20). Catalysed by diaminopimelate decarboxylase: lysA (GIY23_18175).

Further reactions
- 2-Oxoadipate <=> L-2-Aminoadipate. L-2-Aminoadipate + 2-Oxoglutarate <=> 2-Oxoadipate + L-Glutamate (R01939, EC 2.6.1.39). Catalysed by 2-aminoadipate transaminase: GIY23_22500.
- meso-2,6-Diaminoheptanedioate => UDP-N-acetylmuramoyl-L-alanyl-gamma-D-glutamyl-meso-2,6-diaminopimelate. ATP + UDP-N-acetylmuramoyl-L-alanyl-D-glutamate + meso-2,6-Diaminoheptanedioate <=> ADP + Orthophosphate + UDP-N-acetylmuramoyl-L-alanyl-gamma-D-glutamyl-meso-2,6-diaminopimelate (R02788, EC 6.3.2.13). Catalysed by UDP-N-acetylmuramoyl-L-alanyl-D-glutamate--2,6-diaminopimelate ligase: GIY23_16500.
- UDP-N-acetylmuramoyl-L-alanyl-gamma-D-glutamyl-meso-2,6-diaminopimelate => UDP-N-acetylmuramoyl-L-alanyl-D-glutamyl-6-carboxy-L-lysyl-D-alanyl-D-alanine. ATP + UDP-N-acetylmuramoyl-L-alanyl-gamma-D-glutamyl-meso-2,6-diaminopimelate + D-Alanyl-D-alanine <=> ADP + Orthophosphate + UDP-N-acetylmuramoyl-L-alanyl-D-glutamyl-6-carboxy-L-lysyl-D-alanyl-D-alanine (R04617, EC 6.3.2.10). Catalysed by UDP-N-acetylmuramoyl-tripeptide--D-alanyl-D-alanine ligase: murF (GIY23_16495).
- L-Homoserine <=> L-Aspartate 4-semialdehyde. L-Homoserine + NAD+ <=> L-Aspartate 4-semialdehyde + NADH + H+ (R01773, EC 1.1.1.3). Catalysed by homoserine dehydrogenase: GIY23_09830, GIY23_18170.
- L-Homoserine <=> L-Aspartate 4-semialdehyde. L-Homoserine + NADP+ <=> L-Aspartate 4-semialdehyde + NADPH + H+ (R01775, EC 1.1.1.3). Catalysed by homoserine dehydrogenase: GIY23_09830, GIY23_18170.

This pathway is Lysine biosynthesis - Allosaccharopolyspora coralli.
KEGG pathway sace00300
Class: Metabolism > Amino acid metabolism

Modules complete in this genome
- Lysine biosynthesis, succinyl-DAP pathway, aspartate => lysine (M00016)
